Dimethylallyl diphosphate biosynthesis in Tissierella creatinophila DSM 6911

Class: Isoprenoid biosynthesis. Proteins placed by automatic annotation (unreviewed entries).

Sub-pathway: dimethylallyl diphosphate from (2E)-4-hydroxy-3-methylbutenyl diphosphate
Step 1 of 1: 4-hydroxy-3-methylbut-2-enyl diphosphate reductase (EC 1.17.7.4). Genes: rps1_1 (TICRE_00880, A0A1U7M9L1)
  dimethylallyl diphosphate + 2 oxidized [2Fe-2S]-[ferredoxin] + H2O = (2E)-4-hydroxy-3-methylbut-2-enyl diphosphate + 2 reduced [2Fe-2S]-[ferredoxin] + 2 H(+) [RHEA:24825]
  isopentenyl diphosphate + 2 oxidized [2Fe-2S]-[ferredoxin] + H2O = (2E)-4-hydroxy-3-methylbut-2-enyl diphosphate + 2 reduced [2Fe-2S]-[ferredoxin] + 2 H(+) [RHEA:24488]
